A KEGG organism pathway
Organism: Metabacillus dongyingensis (Prokaryotes > Bacteria > Bacilli > Metabacillus)
Genes are placed on KEGG's reference pathway by orthology. The organism may not use every step.

## Reaction sequence 1
1) 5-Phospho-alpha-D-ribose 1-diphosphate <=> 1-(5-Phospho-D-ribosyl)-ATP. 1-(5-Phospho-D-ribosyl)-ATP + Diphosphate <=> ATP + 5-Phospho-alpha-D-ribose 1-diphosphate (R01071, EC 2.4.2.17). Catalysed by ATP phosphoribosyltransferase: hisG (K8L98_22750); ATP phosphoribosyltransferase regulatory subunit: K8L98_22755.
2) 1-(5-Phospho-D-ribosyl)-ATP => Phosphoribosyl-AMP. 1-(5-Phospho-D-ribosyl)-ATP + H2O <=> Phosphoribosyl-AMP + Diphosphate (R04035, EC 3.6.1.31). Catalysed by phosphoribosyl-AMP cyclohydrolase / phosphoribosyl-ATP pyrophosphohydrolase: hisIE (K8L98_22720).
3) Phosphoribosyl-AMP => 5-(5-Phospho-D-ribosylaminoformimino)-1-(5-phosphoribosyl)-imidazole-4-carboxamide. Phosphoribosyl-AMP + H2O <=> 5-(5-Phospho-D-ribosylaminoformimino)-1-(5-phosphoribosyl)-imidazole-4-carboxamide (R04037, EC 3.5.4.19). Catalysed by phosphoribosyl-AMP cyclohydrolase / phosphoribosyl-ATP pyrophosphohydrolase: hisIE.
4) 5-(5-Phospho-D-ribosylaminoformimino)-1-(5-phosphoribosyl)-imidazole-4-carboxamide <=> N-(5'-Phospho-D-1'-ribulosylformimino)-5-amino-1-(5''-phospho-D-ribosyl)-4-imidazolecarboxamide (R04640, EC 5.3.1.16). Catalysed by phosphoribosylformimino-5-aminoimidazole carboxamide ribotide isomerase: hisA (K8L98_22730).
5) N-(5'-Phospho-D-1'-ribulosylformimino)-5-amino-1-(5''-phospho-D-ribosyl)-4-imidazolecarboxamide => D-erythro-1-(Imidazol-4-yl)glycerol 3-phosphate. N-(5'-Phospho-D-1'-ribulosylformimino)-5-amino-1-(5''-phospho-D-ribosyl)-4-imidazolecarboxamide + L-Glutamine <=> D-erythro-1-(Imidazol-4-yl)glycerol 3-phosphate + 1-(5'-Phosphoribosyl)-5-amino-4-imidazolecarboxamide + L-Glutamate (R04558, EC 4.3.2.10). Catalysed by imidazole glycerol-phosphate synthase subunit HisF: hisF (K8L98_22725); imidazole glycerol-phosphate synthase subunit HisH: hisH (K8L98_22735).
6) D-erythro-1-(Imidazol-4-yl)glycerol 3-phosphate => 3-(Imidazol-4-yl)-2-oxopropyl phosphate. D-erythro-1-(Imidazol-4-yl)glycerol 3-phosphate <=> 3-(Imidazol-4-yl)-2-oxopropyl phosphate + H2O (R03457, EC 4.2.1.19). Catalysed by imidazoleglycerol-phosphate dehydratase: hisB (K8L98_22740).
7) 3-(Imidazol-4-yl)-2-oxopropyl phosphate <=> L-Histidinol phosphate. L-Histidinol phosphate + 2-Oxoglutarate <=> 3-(Imidazol-4-yl)-2-oxopropyl phosphate + L-Glutamate (R03243, EC 2.6.1.9). Catalysed by histidinol-phosphate aminotransferase: hisC (K8L98_16430).
8) L-Histidinol phosphate => L-Histidinol. L-Histidinol phosphate + H2O <=> L-Histidinol + Orthophosphate (R03013, EC 3.1.3.15). Catalysed by histidinol-phosphatase (PHP family): K8L98_07150, K8L98_16690, hisJ (K8L98_19255), K8L98_19310.
9) L-Histidinol => L-Histidinal. L-Histidinol + NAD+ <=> L-Histidinal + NADH + H+ (R03012, EC 1.1.1.23). Catalysed by histidinol dehydrogenase: hisD (K8L98_22745).
10) L-Histidinal => L-Histidine. L-Histidinal + H2O + NAD+ <=> L-Histidine + NADH + H+ (R01163, EC 1.1.1.23). Catalysed by histidinol dehydrogenase: hisD.

## Reaction sequence 2 (genes listed for only part of it)
1) L-Histidine => Urocanate. L-Histidine <=> Urocanate + Ammonia (R01168, EC 4.3.1.3). Catalysed by histidine ammonia-lyase: hutH (K8L98_22095).
2) Urocanate => 4-Imidazolone-5-propanoate. 4-Imidazolone-5-propanoate <=> Urocanate + H2O (R02914, EC 4.2.1.49). Catalysed by urocanate hydratase: hutU (K8L98_22090).
3) 4-Imidazolone-5-propanoate => N-Formimino-L-glutamate. 4-Imidazolone-5-propanoate + H2O <=> N-Formimino-L-glutamate (R02288, EC 3.5.2.7). Catalysed by imidazolonepropionase: hutI (K8L98_22085).
4) N-Formimino-L-glutamate => N-Formyl-L-glutamate. Reaction R02286. No gene is listed for this step.
5) N-Formyl-L-glutamate => L-Glutamate. Reaction R00525. No gene is listed for this step.
Alternative to steps 4-5: N-Formimino-L-glutamate => L-Glutamate. N-Formimino-L-glutamate + H2O <=> L-Glutamate + Formamide (R02285, EC 3.5.3.8). Catalysed by formiminoglutamase: hutG (K8L98_22080).

## Further reactions
Imidazole-4-acetaldehyde => Imidazole-4-acetate. Imidazole-4-acetaldehyde + NAD+ + H2O <=> Imidazole-4-acetate + NADH + H+ (R04065, EC 1.2.1.3). Catalysed by aldehyde dehydrogenase (NAD+): K8L98_13855, K8L98_01220.
N-Methylhistamine => Methylimidazole acetaldehyde. N-Methylhistamine + H2O + Oxygen <=> Methylimidazole acetaldehyde + Ammonia + Hydrogen peroxide (R04674, EC 1.4.3.4). Catalysed by monoamine oxidase: K8L98_11455.

The pathway described above: Histidine metabolism - Metabacillus dongyingensis
KEGG pathway mdg00340
Class: Metabolism > Amino acid metabolism

## Modules complete in this genome
Histidine biosynthesis, PRPP => histidine (M00026)
Histidine degradation, histidine => N-formiminoglutamate => glutamate (M00045)
